Molybdopterin biosynthesis in Parvicella tangerina AS29M-1

Genome GCF_907165195.1 (Bacteroidota); 8 of 12 orthologous groups present.

- MoaA, GTP 3',8-cyclase MoaA (COG2896; EC 4.1.99.22): NYQ84_RS03310 (WP_258540895.1, 325 aa)
  GTP + AH2 + S-adenosyl-L-methionine = (8S)-3',8-cyclo-7,8-dihydroguanosine 5'-triphosphate + 5'-deoxyadenosine + L-methionine + A + H(+)
- MoaC, Molybdenum cofactor biosynthesis enzyme MoaC (COG0315; EC 4.6.1.17): NYQ84_RS15470 (WP_258543320.1, 303 aa)
  (8S)-3',8-cyclo-7,8-dihydroguanosine 5'-triphosphate = cyclic pyranopterin phosphate + diphosphate
- MoaE, Molybdopterin synthase catalytic subunit MoaE (COG0314; EC 2.8.1.12): NYQ84_RS02685 (WP_258540774.1, 142 aa)
  2 [molybdopterin-synthase sulfur-carrier protein]-C-terminal-Gly-aminoethanethioate + cyclic pyranopterin phosphate + H2O = molybdopterin + 2 [molybdopterin-synthase sulfur-carrier protein]-C-terminal Gly-Gly + 2 H(+)
- MoaD, Molybdopterin synthase sulfur carrier subunit MoaD (COG1977; EC 2.8.1.12): NYQ84_RS02700 (WP_258540777.1, 261 aa)
  2 [molybdopterin-synthase sulfur-carrier protein]-C-terminal-Gly-aminoethanethioate + cyclic pyranopterin phosphate + H2O = molybdopterin + 2 [molybdopterin-synthase sulfur-carrier protein]-C-terminal Gly-Gly + 2 H(+)
- MobA, Molybdopterin-guanine dinucleotide biosynthesis protein A (COG0746; EC 2.7.7.77): NYQ84_RS02700 (WP_258540777.1, 261 aa)
  Mo-molybdopterin + GTP + H(+) = Mo-molybdopterin guanine dinucleotide + diphosphate
- ThiF, Molybdopterin biosynthesis adenylyltransferase (COG0476; EC 2.7.7.80): NYQ84_RS16660 (WP_258543549.1, 349 aa)
  [molybdopterin-synthase sulfur-carrier protein]-C-terminal Gly-Gly + ATP + H(+) = [molybdopterin-synthase sulfur-carrier protein]-C-terminal Gly-Gly-AMP + diphosphate
- MoeA, Molybdopterin Mo-transferase (COG0303; EC 2.10.1.1): NYQ84_RS02435 (WP_258540723.1, 393 aa)
  adenylyl-molybdopterin + molybdate = Mo-molybdopterin + AMP + H(+)
- MoaB, Molybdopterin adenylyltransferase MoaB/MogA (COG0521; EC 2.7.7.75): NYQ84_RS15470 (WP_258543320.1, 303 aa)
  molybdopterin + ATP + H(+) = adenylyl-molybdopterin + diphosphate
Not found in this genome: ModA (COG0725), ModB (COG4149), ModC (COG4148), MobB (COG1763)
